A KEGG organism pathway
Organism: Acidithiobacillus sulfuriphilus (Prokaryotes > Bacteria > other Pseudomonadota > Acidithiobacillus)
The steps and any description are KEGG's general ones. This genome's genes are matched to them by orthology.
Only part of this genome's gene assignments is listed here.

[Reactions]
  Acetyl-CoA => Malonyl-CoA. ATP + Acetyl-CoA + HCO3- <=> ADP + Orthophosphate + Malonyl-CoA (R00742, EC 6.4.1.2). Catalysed by acetyl-CoA carboxylase, biotin carboxylase subunit: accC (EC580_002100); acetyl-CoA carboxylase carboxyl transferase subunit beta: accD (EC580_007390); acetyl-CoA carboxylase biotin carboxyl carrier protein: accB (EC580_002105).
  Fumarate <=> (S)-Malate. (S)-Malate <=> Fumarate + H2O (R01082, EC 4.2.1.2). Catalysed by fumarate hydratase, class II: fumC (EC580_010195).
  Phosphoenolpyruvate => Oxaloacetate. Orthophosphate + Oxaloacetate <=> H2O + Phosphoenolpyruvate + CO2 (R00345, EC 4.1.1.31). Catalysed by phosphoenolpyruvate carboxylase: ppc (EC580_008830).
  Succinate => Succinyl-CoA. ATP + Succinate + CoA <=> ADP + Orthophosphate + Succinyl-CoA (R00405, EC 6.2.1.5). Catalysed by succinyl-CoA synthetase alpha subunit: sucD (EC580_009735); succinyl-CoA synthetase beta subunit: sucC (EC580_009745).
  2-Oxoglutarate => Isocitrate. Isocitrate + NADP+ <=> 2-Oxoglutarate + CO2 + NADPH + H+ (R00267, EC 1.1.1.42). Catalysed by isocitrate dehydrogenase: icd (EC580_009750).
  10-Formyltetrahydrofolate => 5,10-Methenyltetrahydrofolate. 5,10-Methenyltetrahydrofolate + H2O <=> 10-Formyltetrahydrofolate + H+ (R01655, EC 3.5.4.9). Catalysed by methylenetetrahydrofolate dehydrogenase (NADP+) / methenyltetrahydrofolate cyclohydrolase: folD (EC580_004585), folD (EC580_008860).
  5,10-Methenyltetrahydrofolate => 5,10-Methylenetetrahydrofolate. 5,10-Methylenetetrahydrofolate + NADP+ <=> 5,10-Methenyltetrahydrofolate + NADPH (R01220, EC 1.5.1.5). Catalysed by methylenetetrahydrofolate dehydrogenase (NADP+) / methenyltetrahydrofolate cyclohydrolase: folD.
  5,10-Methylenetetrahydrofolate => 5-Methyltetrahydrofolate. 5-Methyltetrahydrofolate + NAD+ <=> 5,10-Methylenetetrahydrofolate + NADH + H+ (R07168, EC 1.5.1.54). Catalysed by methylenetetrahydrofolate reductase (NADH): metF (EC580_011850).
  Acetate => Acetyl-CoA. ATP + Acetate + CoA <=> AMP + Diphosphate + Acetyl-CoA (R00235, EC 6.2.1.1). Catalysed by acetyl-CoA synthetase: acs (EC580_006230).

Name of this pathway: Carbon fixation pathways in prokaryotes - Acidithiobacillus sulfuriphilus
KEGG pathway asuu00720
Class: Metabolism > Energy metabolism
